One subsystem of EMBL GEMs Micromonospora peucetia DSM 43363, a genome-scale metabolic model of Micromonospora peucetia DSM 43363: 6 reactions and 7 genes.
The model file names no subsystems; reactions are grouped by the subsystem or pathway that their identifiers have in BiGG, VMH, KEGG or MetaCyc, so a group may be only a fragment of its pathway.

- Acetyl-CoA + Decanoyl CoA <-> 3-Oxododecanoyl-CoA + CoA in the cytosol. Acetyl CoA C acyltransferase  decanoyl CoA (EC 2.3.1.16), encoded by WP_091636380.1.
- Acetyl-CoA + Dodecanoyl CoA n C120CoA <-> 3-Oxotetradecanoyl-CoA + CoA in the cytosol. Acetyl CoA C acyltransferase  dodecanoyl CoA, encoded by WP_091636380.1.
- O2 + 2 2-Methylbutanoyl-CoA -> 2 H2O + 2 Trans-2-Methylbut-2-enoyl-CoA in the cytosol. Acyl CoA dehydrogenase  2 methylbutnoyl CoA (EC 1.3.99.2), encoded by WP_091625231.1 or WP_091626653.1.
- NAD+ + Decanoyl CoA <-> Trans-Dec-2-enoyl-CoA + H+ + NADH in the cytosol. Acyl CoA dehydrogenase  decanoyl CoA (EC 1.1.1, 1.3.99.3), encoded by WP_091622477.1 or WP_091630430.1.
- NAD+ + Dodecanoyl CoA n C120CoA <-> H+ + NADH + Trans Dodec 2 enoyl CoA in the cytosol. Acyl CoA dehydrogenase  dodecanoyl CoA, encoded by WP_091622477.1 or WP_091630430.1.
- Acetyl-CoA + 17 H+ + 6 Malonyl-CoA + 12 NADPH -> 6 CO2 + 7 CoA + 5 H2O + 12 NADP+ + Tetradecanoate (n-C14:0) in the cytosol. B-ketoacyl synthetase (n-C14:0) (EC 2.3.1.41), encoded by WP_091630575.1 and WP_091632192.1.

Subsystem: Lipids